Pathway: Biosynthesis of siderophore group nonribosomal peptides - Pseudarthrobacter oxydans
KEGG pathway pok01053
Organism: Pseudarthrobacter oxydans (Prokaryotes > Bacteria > Actinomycetota > Pseudarthrobacter)
Genes are placed on KEGG's reference pathway by orthology. The organism may not use every step.
Class: Metabolism > Metabolism of terpenoids and polyketides

Reactions
Chorismate <=> Isochorismate (R01717, EC 5.4.4.2). Catalysed by menaquinone-specific isochorismate synthase: SMD14_15260.
Isochorismate => Salicylate. Isochorismate <=> Salicylate + Pyruvate (R06602, EC 4.2.99.21). Catalysed by isochorismate pyruvate lyase: SMD14_10915.
